Other types of O-glycan biosynthesis - Mesocricetus auratus (golden hamster)
KEGG pathway maua00514
Organism: Mesocricetus auratus (golden hamster) (Eukaryotes > Animals > Mammals > Rodents)
Projected from a reference pathway through KEGG orthologs, so not all of it need apply to this organism.
Class: Metabolism > Glycan biosynthesis and metabolism

O-linked glycosylation is the attachment of monosaccharides to the hydroxyl groups of amino acids, mostly serine and threonine, and is found in eukaryotes, archaea and bacteria. O-glycans exhibit diverse types of modifications where the innermost monosaccharide is N-acetylgalactosamine (map00512), mannose in mammals (map00515), and others (this map) including N-acetylglucosamine, fucose, glucose, galactose, mannose in yeast and arabinose in plants.

Reactions:
* UDP-alpha-D-galactose + Procollagen 5-hydroxy-L-lysine <=> UDP + 5-(D-Galactosyloxy)-L-lysine-procollagen (R03380, EC 2.4.1.50). Catalysed by collagen beta-1,O-galactosyltransferase: Colgalt2 (101827404), Colgalt1 (101841413); lysyl hydroxylase/galactosyltransferase/glucosyltransferase: Plod3 (106021964).
* UDP-glucose + 5-(D-Galactosyloxy)-L-lysine-procollagen <=> UDP + 1,2-D-Glucosyl-5-D-(galactosyloxy)-L-lysine-procollagen (R04491, EC 2.4.1.66). Catalysed by lysyl hydroxylase/galactosyltransferase/glucosyltransferase: Plod3.
* UDP-N-acetyl-D-galactosamine + [Protein]-L-serine <=> UDP + Tn antigen (R05907, EC 2.4.1.41). Catalysed by polypeptide N-acetylgalactosaminyltransferase: Galnt15 (101822860), Galnt16 (101823283), Galnt3 (101823434), Galnt2 (101823601), Galnt13 (101824606), Galnt5 (101826869), 101828090, Galnt6 (101829410), Galnt14 (101830516), Galnt7 (101831766), Galntl6 (101832199), Galnt1 (101834679), 101835361, Galnt11 (101836660), Galnt18 (101838770), Galnt10 (101838838), Galnt12 (101840390), Galnt17 (101841745), Galnt8 (101842023), Galnt9 (101843443), 101843753, Galntl5 (121136523).
* UDP-D-galactose + Tn antigen <=> UDP + Thomsen-Friedenreich antigen (R05908, EC 2.4.1.122). Catalysed by glycoprotein-N-acetylgalactosamine 3-beta-galactosyltransferase: C1galt1 (101837192); C1GALT1-specific chaperone 1: 101832720, C1galt1c1 (101843630).
* Dolichyl phosphate D-mannose + [Protein]-L-serine <=> Dolichyl phosphate + G13027 (R07620, EC 2.4.1.109). Catalysed by dolichyl-phosphate-mannose-protein mannosyltransferase: Pomt1 (101828429), Pomt2 (101838166).
* UDP-D-xylose + G13051 <=> UDP + G03532 (R09290, EC 2.4.2.42). Catalysed by UDP-D-xylose:beta-D-glucoside alpha-1,3-D-xylosyltransferase: Gxylt2 (101823466), Gxylt1 (101829231).
* GDP-L-fucose + [Protein]-L-serine <=> GDP + G13052 (R09295, EC 2.4.1.221). Catalysed by peptide-O-fucosyltransferase: Pofut2 (101836526), Pofut1 (101837213).
* UDP-N-acetyl-D-glucosamine + G13052 <=> UDP + G13053 (R09296, EC 2.4.1.222). Catalysed by fringe: Lfng (101825685), Mfng (101831994), Rfng (101835058).
* CMP-N-acetylneuraminate + G13054 <=> CMP + G05914 (R09297, EC 2.4.3.6). Catalysed by N-acetyllactosaminide alpha-2,3-sialyltransferase (sialyltransferase 6): St3gal3 (101829645).
* CMP-N-acetylneuraminate + G13054 <=> CMP + G10982 (R09298, EC 2.4.3.1). Catalysed by beta-galactoside alpha-2,6-sialyltransferase (sialyltransferase 1): St6gal1 (101823546); beta-galactoside alpha-2,6-sialyltransferase (sialyltransferase 2): St6gal2 (101840738).
* UDP-D-galactose + G13053 <=> UDP + G13054 (R09299, EC 2.4.1.-). Catalysed by beta-1,4-galactosyltransferase 1: B4galt1 (101824894); beta-1,4-galactosyltransferase 2: B4galt2 (101834502); beta-1,4-galactosyltransferase 3: B4galt3 (101839798).
* UDP-N-acetyl-D-glucosamine + [Protein]-L-serine <=> UDP + G12573 (R09304, EC 2.4.1.255). Catalysed by protein O-GlcNAc transferase: Ogt (101838429), 101843738; EGF domain-specific O-GlcNAc transferase: Eogt (101844549).
* UDP-D-glucose + [Protein]-L-serine <=> UDP + G13051 (R09315, EC 2.4.1.376). Catalysed by EGF-domain serine glucosyl/xylosyltransferase: Poglut1 (101841266).
* UDP-D-glucose + G13052 <=> UDP + G10981 (R09316, EC 2.4.1.-). Catalysed by UDP-glucose:O-linked fucose beta-1,3-glucosyltransferase: B3glct (101844857).
* UDP-D-xylose + G03532 <=> UDP + G10913 (R12637, EC 2.4.2.62). Catalysed by xylosyl alpha-1,3-xylosyltransferase: Xxylt1 (101823811).

Other genes on the map:
* Pofut3 (101828424): peptide-O-fucosyltransferase [K09669; EC 2.4.1.221]
* Pofut4 (101834846): peptide-O-fucosyltransferase [K11257; EC 2.4.1.221]
